Purine nucleoside salvage in Flammeovirga aprica JL-4

Class: Purine metabolism. Proteins placed by automatic annotation (unreviewed entries).

Other members. Genes: HHU12_10005 (A0A7X9P333)
